Serine biosynthesis in Abyssibius alkaniclasticus 960558

Genome GCF_020447305.1 (Alphaproteobacteria); 4 of 4 orthologous groups present.

- SerA, Phosphoglycerate dehydrogenase (COG0111; EC 1.1.1.95): LGT41_RS15190 (WP_274127772.1, 535 aa), LGT41_RS15380 (WP_274127821.1, 310 aa)
- SerC, Phosphoserine aminotransferase (COG1932; EC 2.6.1.52): LGT41_RS15195 (WP_274127773.1, 395 aa)
- SerB, Phosphoserine phosphatase (COG0560; EC 3.1.3.3): LGT41_RS13550 (WP_274127440.1, 287 aa)
- GlyA, Glycine/serine hydroxymethyltransferase (COG0112; EC 2.1.2.1): LGT41_RS02015 (WP_274128353.1, 440 aa), LGT41_RS14865 (WP_274127706.1, 431 aa)
